Acetyl-CoA biosynthesis in Tetrapyrgos nigripes

Class: Metabolic intermediate biosynthesis. Proteins placed by automatic annotation (unreviewed entries).

Sub-pathway: acetyl-CoA from acetate
Step 1 of 2: acetate kinase (EC 2.7.2.1). Genes: D9758_003948 (A0A8H5LRR0)
  acetate + ATP = acetyl phosphate + ADP [RHEA:11352]
